Organism: Candidozyma haemuli. Proteins placed by automatic annotation (unreviewed entries).

Sub-pathway: protoheme from protoporphyrin-IX
Step 1 of 1: protoporphyrin ferrochelatase (EC 4.98.1.1). Genes: CXQ85_002795 (A0A2V1AZH5)
  heme b + 2 H(+) = protoporphyrin IX + Fe(2+) [RHEA:22584]

Pathway: protoheme biosynthesis (porphyrin-containing compound metabolism) in Candidozyma haemuli.
